UDP-N-acetyl-alpha-D-glucosamine biosynthesis in Brachybacterium phenoliresistens

Class: Nucleotide-sugar biosynthesis. Proteins placed by automatic annotation (unreviewed entries).

Sub-pathway: UDP-N-acetyl-alpha-D-glucosamine from N-acetyl-alpha-D-glucosamine 1-phosphate
Step 1 of 1: UDP-N-acetylglucosamine diphosphorylase (EC 2.7.7.23); glucosamine-1-phosphate N-acetyltransferase (EC 2.3.1.157). Genes: glmU (BF93_02555, Z9JRA4)
  N-acetyl-alpha-D-glucosamine 1-phosphate + UTP + H(+) = UDP-N-acetyl-alpha-D-glucosamine + diphosphate [RHEA:13509]
  alpha-D-glucosamine 1-phosphate + acetyl-CoA = N-acetyl-alpha-D-glucosamine 1-phosphate + CoA + H(+) [RHEA:13725]
